Cationic antimicrobial peptide (CAMP) resistance - Brachyspira pilosicoli WesB
KEGG pathway bpw01503
Organism: Brachyspira pilosicoli WesB (Prokaryotes > Bacteria > Spirochaetota > Brachyspira)
Derived from the reference map by orthology, which does not show that the pathway is active here.
Class: Human Diseases > Drug resistance: antimicrobial

## Interactions and regulation (reference wiring, genes placed by orthology)
* Key: -> activation, -| inhibition, => induced expression, =| repressed expression, --- binding, -+- dissociation, ..> indirect effect, -/- lost interaction, ... state change.
* mtrC --- tolC1/tolC
* lpxA -> KDO2-lipid A

## Genes
* WESB_1432: lipoprotein [K06079]
* WESB_0929: N-acetylmuramoyl-L-alanine amidase [K01448; EC 3.5.1.28]
* WESB_2151: serine endoprotease [K04771; EC 3.4.21.107]
* mtrC (WESB_0050): membrane fusion protein [K03585]
* tolC1 (WESB_0663): outer membrane efflux protein [K12340]
* tolC (WESB_0051): outer membrane protein TolC [K12340]
* lpxA (WESB_2090): UDP-N-acetylglucosamine acyltransferase [K00677; EC 2.3.1.129]
